Tricarboxylic acid cycle in Rummeliibacillus stabekisii

Class: Carbohydrate metabolism. Proteins placed by automatic annotation (unreviewed entries).

Sub-pathway: (S)-malate from fumarate
Step 1 of 1: fumarate hydratase (EC 4.2.1.2). Genes: fumC (ATY39_12930, A0A143HG59)
  (S)-malate = fumarate + H2O [RHEA:12460]

Sub-pathway: oxaloacetate from (S)-malate (quinone route)
Step 1 of 1: malate dehydrogenase (quinone) (EC 1.1.5.4). Genes: mqo (ATY39_11370, A0A143HER7)
  (S)-malate + a quinone = a quinol + oxaloacetate [RHEA:46012]

Sub-pathway: isocitrate from oxaloacetate
Step 1 of 2: citrate synthase (unknown stereospecificity) (EC 2.3.3.16); citrate (Si)-synthase (EC 2.3.3.1). Genes: ATY39_09060 (A0A143HCZ0)
  oxaloacetate + acetyl-CoA + H2O = citrate + CoA + H(+) [RHEA:16845]
Step 2 of 2: aconitate hydratase (EC 4.2.1.3). Genes: ATY39_05590 (A0A143HBV9)
  citrate = D-threo-isocitrate [RHEA:10336]

Sub-pathway: succinate from succinyl-CoA (ligase route)
Step 1 of 1: succinate--CoA ligase (ADP-forming) (EC 6.2.1.5); succinate--CoA ligase (GDP-forming) (EC 6.2.1.4). Genes: sucD (ATY39_02555, A0A143H9I5), sucC (ATY39_02550, A0A143HA52)
  succinate + ATP + CoA = succinyl-CoA + ADP + phosphate [RHEA:17661]
  GTP + succinate + CoA = succinyl-CoA + GDP + phosphate [RHEA:22120]
